Fatty acid beta-oxidation in Maribacter algicola

Class: Lipid metabolism. Proteins placed by automatic annotation (unreviewed entries).

Member: 3-hydroxyacyl-CoA dehydrogenase (EC 1.1.1.35). Genes: DZC72_10715 (A0A426RGS6)
  a (3S)-3-hydroxyacyl-CoA + NAD(+) = a 3-oxoacyl-CoA + NADH + H(+) [RHEA:22432]
